FAD biosynthesis in Leptospira dzoumogneensis

Class: Cofactor biosynthesis. Proteins placed by automatic annotation (unreviewed entries).

Sub-pathway: FAD from FMN
Step 1 of 1: FAD synthase (EC 2.7.7.2); riboflavin kinase (EC 2.7.1.26). Genes: EHR06_03380 (A0A4Z1ASY1)
  FMN + ATP + H(+) = FAD + diphosphate [RHEA:17237]
  riboflavin + ATP = FMN + ADP + H(+) [RHEA:14357]
